# Biosynthesis of various plant secondary metabolites - Methyloligella sp. GL2
KEGG pathway metg00999
Organism: Methyloligella sp. GL2 (Prokaryotes > Bacteria > Alphaproteobacteria > Methyloligella)
Derived from the reference map by orthology, which does not show that the pathway is active here.
Class: Metabolism > Biosynthesis of other secondary metabolites

## Reactions
- L-Methionine => S-Adenosyl-L-methionine. Orthophosphate + Diphosphate + S-Adenosyl-L-methionine <=> ATP + L-Methionine + H2O (R00177, EC 2.5.1.6). Catalysed by S-adenosylmethionine synthetase: HT051_14885.
- 3-Dehydroshikimate => 3,5-Dehydroshikimate. 3-Dehydroshikimate + NADP+ <=> 3,5-Dehydroshikimate + NADPH + H+ (R12885, EC 1.1.1.25). Catalysed by shikimate dehydrogenase: HT051_01700.
